Organism: Sphingomonas ginsenosidivorax. Proteins placed by automatic annotation (unreviewed entries).

Member: phosphogluconate dehydratase (EC 4.2.1.12). Genes: edd (FSB78_04945, A0A5C6UCC6)
  6-phospho-D-gluconate = 2-dehydro-3-deoxy-6-phospho-D-gluconate + H2O [RHEA:17277]

Pathway: Entner-Doudoroff pathway (carbohydrate metabolism) in Sphingomonas ginsenosidivorax.
